Lysine biosynthesis - Labilibaculum antarcticum
KEGG pathway mbas00300
Organism: Labilibaculum antarcticum (Prokaryotes > Bacteria > Bacteroidota > Labilibaculum)
Projected from a reference pathway through KEGG orthologs, so not all of it need apply to this organism.
Class: Metabolism > Amino acid metabolism

Lysine biosynthesis, DAP aminotransferase pathway, aspartate => lysine (module M00527, complete in this genome)
Step 1: L-Aspartate => 4-Phospho-L-aspartate. ATP + L-Aspartate <=> ADP + 4-Phospho-L-aspartate (R00480, EC 2.7.2.4). Catalysed by aspartate kinase: ALGA_2309, ALGA_3421; bifunctional aspartokinase / homoserine dehydrogenase 1: ALGA_0384.
Step 2: 4-Phospho-L-aspartate => L-Aspartate 4-semialdehyde. L-Aspartate 4-semialdehyde + Orthophosphate + NADP+ <=> 4-Phospho-L-aspartate + NADPH + H+ (R02291, EC 1.2.1.11). Catalysed by aspartate-semialdehyde dehydrogenase: ALGA_1434.
Step 3: L-Aspartate 4-semialdehyde => (2S,4S)-4-Hydroxy-2,3,4,5-tetrahydrodipicolinate. L-Aspartate 4-semialdehyde + Pyruvate <=> (2S,4S)-4-Hydroxy-2,3,4,5-tetrahydrodipicolinate + H2O (R10147, EC 4.3.3.7). Catalysed by 4-hydroxy-tetrahydrodipicolinate synthase: ALGA_3889.
Step 4: (2S,4S)-4-Hydroxy-2,3,4,5-tetrahydrodipicolinate => 2,3,4,5-Tetrahydrodipicolinate. 2,3,4,5-Tetrahydrodipicolinate + NAD+ + H2O <=> (2S,4S)-4-Hydroxy-2,3,4,5-tetrahydrodipicolinate + NADH + H+ (R04198, EC 1.17.1.8). Catalysed by 4-hydroxy-tetrahydrodipicolinate reductase: ALGA_0583. Alternatively: 2,3,4,5-Tetrahydrodipicolinate + NADP+ + H2O <=> (2S,4S)-4-Hydroxy-2,3,4,5-tetrahydrodipicolinate + NADPH + H+ (R04199, EC 1.17.1.8). Catalysed by 4-hydroxy-tetrahydrodipicolinate reductase: ALGA_0583.
Step 5: 2,3,4,5-Tetrahydrodipicolinate <=> LL-2,6-Diaminoheptanedioate. LL-2,6-Diaminoheptanedioate + 2-Oxoglutarate <=> 2,3,4,5-Tetrahydrodipicolinate + L-Glutamate + H2O (R07613, EC 2.6.1.83). Catalysed by LL-diaminopimelate aminotransferase: ALGA_3641.
Step 6: LL-2,6-Diaminoheptanedioate <=> meso-2,6-Diaminoheptanedioate (R02735, EC 5.1.1.7). Catalysed by diaminopimelate epimerase: ALGA_2953.
Step 7: meso-2,6-Diaminoheptanedioate => L-Lysine. meso-2,6-Diaminoheptanedioate <=> L-Lysine + CO2 (R00451, EC 4.1.1.20). Catalysed by diaminopimelate decarboxylase: ALGA_3420, ALGA_3630.

Lysine biosynthesis, succinyl-DAP pathway, aspartate => lysine (module M00016, partly present)
Step 1: L-Aspartate => 4-Phospho-L-aspartate. Reaction R00480 (ALGA_2309, ALGA_3421, ALGA_0384), as in step 1 of module M00527.
Step 2: 4-Phospho-L-aspartate => L-Aspartate 4-semialdehyde. Reaction R02291 (ALGA_1434), as in step 2 of module M00527.
Step 3: L-Aspartate 4-semialdehyde => (2S,4S)-4-Hydroxy-2,3,4,5-tetrahydrodipicolinate. Reaction R10147 (ALGA_3889), as in step 3 of module M00527.
Step 4: (2S,4S)-4-Hydroxy-2,3,4,5-tetrahydrodipicolinate => 2,3,4,5-Tetrahydrodipicolinate. Reaction R04198 (ALGA_0583), as in step 4 of module M00527. Alternatively: Reaction R04199 (ALGA_0583), as in step 4 of module M00527.
Step 5: 2,3,4,5-Tetrahydrodipicolinate => N-Succinyl-2-L-amino-6-oxoheptanedioate. Succinyl-CoA + 2,3,4,5-Tetrahydrodipicolinate + H2O <=> CoA + N-Succinyl-2-L-amino-6-oxoheptanedioate (R04365, EC 2.3.1.117). Catalysed by 2,3,4,5-tetrahydropyridine-2,6-dicarboxylate N-succinyltransferase: ALGA_1399.
Step 6: N-Succinyl-2-L-amino-6-oxoheptanedioate <=> N-Succinyl-LL-2,6-diaminoheptanedioate. N-Succinyl-LL-2,6-diaminoheptanedioate + 2-Oxoglutarate <=> N-Succinyl-2-L-amino-6-oxoheptanedioate + L-Glutamate (R04475, EC 2.6.1.17). Catalysed by acetylornithine/N-succinyldiaminopimelate aminotransferase: ALGA_1546, ALGA_4037.
Step 7: N-Succinyl-LL-2,6-diaminoheptanedioate => LL-2,6-Diaminoheptanedioate. Reaction R02734. No gene is listed for this step.
Step 8: LL-2,6-Diaminoheptanedioate <=> meso-2,6-Diaminoheptanedioate. Reaction R02735 (ALGA_2953), as in step 6 of module M00527.
Step 9: meso-2,6-Diaminoheptanedioate => L-Lysine. Reaction R00451 (ALGA_3420, ALGA_3630), as in step 7 of module M00527.

Further reactions
meso-2,6-Diaminoheptanedioate => UDP-N-acetylmuramoyl-L-alanyl-gamma-D-glutamyl-meso-2,6-diaminopimelate. ATP + UDP-N-acetylmuramoyl-L-alanyl-D-glutamate + meso-2,6-Diaminoheptanedioate <=> ADP + Orthophosphate + UDP-N-acetylmuramoyl-L-alanyl-gamma-D-glutamyl-meso-2,6-diaminopimelate (R02788, EC 6.3.2.13). Catalysed by UDP-N-acetylmuramoyl-L-alanyl-D-glutamate--2,6-diaminopimelate ligase: ALGA_2284.
UDP-N-acetylmuramoyl-L-alanyl-gamma-D-glutamyl-meso-2,6-diaminopimelate => UDP-N-acetylmuramoyl-L-alanyl-D-glutamyl-6-carboxy-L-lysyl-D-alanyl-D-alanine. ATP + UDP-N-acetylmuramoyl-L-alanyl-gamma-D-glutamyl-meso-2,6-diaminopimelate + D-Alanyl-D-alanine <=> ADP + Orthophosphate + UDP-N-acetylmuramoyl-L-alanyl-D-glutamyl-6-carboxy-L-lysyl-D-alanyl-D-alanine (R04617, EC 6.3.2.10). Catalysed by Alr-MurF fusion protein: ALGA_2375; UDP-N-acetylmuramoyl-tripeptide--D-alanyl-D-alanine ligase: ALGA_0996.
L-Homoserine <=> L-Aspartate 4-semialdehyde. L-Homoserine + NAD+ <=> L-Aspartate 4-semialdehyde + NADH + H+ (R01773, EC 1.1.1.3). Catalysed by homoserine dehydrogenase: ALGA_2312; bifunctional aspartokinase / homoserine dehydrogenase 1: ALGA_0384.
L-Homoserine <=> L-Aspartate 4-semialdehyde. L-Homoserine + NADP+ <=> L-Aspartate 4-semialdehyde + NADPH + H+ (R01775, EC 1.1.1.3). Catalysed by homoserine dehydrogenase: ALGA_2312; bifunctional aspartokinase / homoserine dehydrogenase 1: ALGA_0384.

Modules complete in this genome
Lysine biosynthesis, DAP aminotransferase pathway, aspartate => lysine (M00527)
